# Oxidative phosphorylation - Chlamydia poikilotherma
KEGG pathway chla00190
Organism: Chlamydia poikilotherma (Prokaryotes > Bacteria > Chlamydiota > Chlamydia)
Genes are placed on KEGG's reference pathway by orthology. The organism may not use every step.
Class: Metabolism > Energy metabolism

[Reactions]
  Succinate + Quinone => Fumarate + Hydroquinone. Quinone + Succinate <=> Hydroquinone + Fumarate (R02164, EC 1.3.5.1). Catalysed by succinate dehydrogenase flavoprotein subunit: frdA (C834K_0997); succinate dehydrogenase iron-sulfur subunit: frdB (C834K_0996); succinate dehydrogenase cytochrome b subunit: C834K_0998.

[Other genes on the map]
  cydA (C834K_0690): Cytochrome d ubiquinol oxidase subunit 1,cytochrome bd-II oxidase subunit 1,Bacterial Cytochrome Ubiquinol Oxidase [K00425; EC 7.1.1.7]
  appB (C834K_0689): Cytochrome bd-II oxidase subunit 2,cytochrome bd-II oxidase subunit 2,cytochrome d ubiquinol oxidase, subunit II,Cytochrome oxidase subunit II [K00426; EC 7.1.1.7]
  ntpA (C834K_0704): V-type sodium ATPase catalytic subunit A,V-type ATP synthase subunit A,F0F1-type ATP synthase, beta subunit,ATP synthase archaeal, A subunit,ATP synthase alpha/beta family, nucleotide-binding domain [K02117; EC 7.1.2.2, 7.2.2.1]
  ntpB (C834K_0703): V-type sodium pump subunit B,V-type ATP synthase subunit B,F0F1-type ATP synthase, beta subunit,ATP synthase archaeal, B subunit,ATP synthase alpha/beta family, nucleotide-binding domain [K02118]
  C834K_0702: V-type ATP synthase subunit D,V-type ATPase, D subunit,ATP synthase subunit D [K02120]
  C834K_0706: V-type ATP synthase subunit E,ATP synthase archaeal, H subunit [K02121]
  C834K_0701: V-type ATP synthase subunit I,V-type ATPase 116kDa subunit family [K02123]
  ntpK (C834K_0700): Sodium ATPase proteolipid component,V-type ATP synthase subunit K,ATP synthase subunit C [K02124]
  ppa (C834K_0871): Inorganic pyrophosphatase,inorganic pyrophosphatase,Inorganic pyrophosphatase,Inorganic pyrophosphatase [K01507; EC 3.6.1.1]
